Organism: Hepatospora eriocheir. Proteins placed by automatic annotation (unreviewed entries).

Other members. Genes: ISU1 (HERIO_730, A0A1X0QCJ0)

Pathway: iron-sulfur cluster biosynthesis (cofactor biosynthesis) in Hepatospora eriocheir.
